EMBL GEMs Arsenicicoccus bolidensis DSM 15745: Folate Metabolism
Organism: Arsenicicoccus bolidensis DSM 15745
16 reactions and 12 genes.
The model file names no subsystems; reactions are grouped by the subsystem or pathway that their identifiers have in BiGG, VMH, KEGG or MetaCyc, so a group may be only a fragment of its pathway.

reaction | equation | compartment | EC | gene rule | PMID
Folate reductase | NADPH + Folate → 7,8-Dihydrofolate + NADP+ | cytosol | 1.5.1.3 | WP_029211794.1 | -
Glycolaldehyde dehydrogenase | Glycolaldehyde + H2O + NAD+ → Glycolate + 2 H+ + NADH | cytosol | 1.2.1.21 | WP_029210141.1 | -
2-amino-4-hydroxy-6-hydroxymethyldihydropteridine diphosphokinase | ATP + 2 Amino 4 hydroxy 6 hydroxymethyl 7 8 dihydropteridine → AMP + H+ + 2 Amino 4 hydroxy 6 hydroxymethyl 7 8 dihydropteridine diphosphate | cytosol | - | WP_029212520.1 | -
Dihydropteroate synthase | 4-Aminobenzoate + 2 Amino 4 hydroxy 6 hydroxymethyl 7 8 dihydropteridine diphosphate → Dihydropteroate + Diphosphate | cytosol | 2.5.1.15 | WP_029210982.1 or WP_084412950.1 | -
Aminomethyltransferase | 5-Formyltetrahydrofolate + H+ → H2O + 5,10-Methenyltetrahydrofolate | cytosol | 2.1.2.10 | WP_019284720.1 or WP_029211885.1 | -
Methenyltetrahydrofolate cyclohydrolase | H2O + 5,10-Methenyltetrahydrofolate ⇌ 10-Formyltetrahydrofolate + H+ | cytosol | 3.5.4.9 | WP_019286065.1 or WP_029212050.1 | -
Formyltetrahydrofolate deformylase | 10-Formyltetrahydrofolate + H2O → Formate + H+ + 5,6,7,8-Tetrahydrofolate | cytosol | 3.5.1.10 | WP_029210124.1 | -
Formate-tetrahydrofolate ligase | ATP + Formate + 5,6,7,8-Tetrahydrofolate → 10-Formyltetrahydrofolate + ADP + Phosphate | cytosol | 6.3.4.3 | WP_019286065.1 | -
Glycine Cleavage System | Glycine + NAD+ + 5,6,7,8-Tetrahydrofolate → CO2 + 5,10-Methylenetetrahydrofolate + NADH + Ammonium | cytosol | 2.1.2.10 | WP_034251643.1 | -
Methylenetetrahydrofolate dehydrogenase (NADP) | 5,10-Methylenetetrahydrofolate + NADP+ ⇌ 5,10-Methenyltetrahydrofolate + NADPH | cytosol | 1.5.1.5 | WP_029212050.1 | -
Tetrahydrofolate aminomethyltransferase | H2O + 5,10-Methenyltetrahydrofolate → 5-Formyltetrahydrofolate + H+ | cytosol | 2.1.2.10 | - | -
5 formethyltetrahydrofolate cyclo ligase | 5-Formyltetrahydrofolate + ATP → ADP + 5,10-Methenyltetrahydrofolate + Phosphate | cytosol | 6.3.3.2 | WP_029211885.1 | -
Methylenetetrahydrofolate dehydrogenase  NAD | 5,10-Methylenetetrahydrofolate + NAD+ → 5,10-Methenyltetrahydrofolate + NADH | cytosol | 1.5.1.15 | WP_029212050.1 | -
5,10-methylenetetrahydrofolate reductase (NADH) | 2 H+ + 5,10-Methylenetetrahydrofolate + NADH → 5-Methyltetrahydrofolate + NAD+ | cytosol | 1.5.1.20 | WP_019287059.1 | -
5,10-methylenetetrahydrofolate reductase (NADH) | H+ + 5,10-Methylenetetrahydrofolate + NADH → 5-Methyltetrahydrofolate + NAD+ | cytosol | 1.5.1.20 | WP_019287059.1 | -
5 10 methylenetetrahydrofolatereductase  NADPH | 2 H+ + 5,10-Methylenetetrahydrofolate + NADPH → 5-Methyltetrahydrofolate + NADP+ | cytosol | 1.5.1.20 | WP_019287059.1 | -

Genes: WP_029210982.1, WP_084412950.1, WP_029211794.1, WP_019284720.1, WP_029211885.1, WP_029210124.1, WP_019286065.1, WP_029210141.1, WP_034251643.1, WP_029212520.1, WP_029212050.1, WP_019287059.1